A KEGG organism pathway
Organism: Caproicibacterium amylolyticum (Prokaryotes > Bacteria > Clostridia > Caproicibacterium)
The steps and any description are KEGG's general ones. This genome's genes are matched to them by orthology.

## Reaction sequence 1
(1) L-Serine => O-Acetyl-L-serine. L-Serine + Acetyl-CoA <=> O-Acetyl-L-serine + CoA (R00586, EC 2.3.1.30). Catalysed by serine O-acetyltransferase: cysE (H6X83_12735).
(2) O-Acetyl-L-serine + Hydrogen sulfide => L-Cysteine. O-Acetyl-L-serine + Hydrogen sulfide <=> L-Cysteine + Acetate (R00897, EC 2.5.1.47). Catalysed by cysteine synthase: cysK (H6X83_09735), H6X83_09850.

## Further reactions
- 3'-Phosphoadenylyl sulfate => Adenylyl sulfate. 3'-Phosphoadenylyl sulfate + H2O <=> Adenylyl sulfate + Orthophosphate (R00508, EC 3.1.3.7). Catalysed by bifunctional oligoribonuclease and PAP phosphatase NrnA: H6X83_14250.
- O-Succinyl-L-homoserine + Hydrogen sulfide => Succinate + L-Homocysteine. O-Succinyl-L-homoserine + Hydrogen sulfide <=> L-Homocysteine + Succinate (R01288, EC 2.5.1.48). Catalysed by cystathionine gamma-synthase: H6X83_09730.
- L-Homoserine => O-Succinyl-L-homoserine. Succinyl-CoA + L-Homoserine <=> CoA + O-Succinyl-L-homoserine (R01777, EC 2.3.1.46). Catalysed by homoserine O-succinyltransferase/O-acetyltransferase: metA (H6X83_04330).

Name of this pathway: Sulfur metabolism - Caproicibacterium amylolyticum
KEGG pathway caml00920
Class: Metabolism > Energy metabolism

## Modules complete in this genome
- Cysteine biosynthesis, serine => cysteine (M00021)
